UMP biosynthesis via salvage pathway in Crotalus adamanteus

Class: Pyrimidine metabolism. Proteins placed by automatic annotation (unreviewed entries).

Sub-pathway: UMP from uridine
Step 1 of 1: uridine/cytidine kinase (EC 2.7.1.48). Genes: J3S9V6
  uridine + ATP = UMP + ADP + H(+) [RHEA:16825]
  cytidine + ATP = CMP + ADP + H(+) [RHEA:24674]
